A KEGG organism pathway
Organism: Methanobacterium subterraneum (Prokaryotes > Archaea > Methanobacteriota > Methanobacterium)
The steps and any description are KEGG's general ones. This genome's genes are matched to them by orthology.

Reactions:
  D-Ribose 5-phosphate + D-Glyceraldehyde 3-phosphate + L-Glutamine => Pyridoxal phosphate. D-Ribose 5-phosphate + D-Glyceraldehyde 3-phosphate + L-Glutamine <=> Pyridoxal phosphate + L-Glutamate + 3 H2O + Orthophosphate (R10089, EC 4.3.3.6). Catalysed by pyridoxal 5'-phosphate synthase pdxS subunit: BK009_06110; pyridoxal 5'-phosphate synthase pdxT subunit: BK009_06060.
  O-Phospho-4-hydroxy-L-threonine => 4-Hydroxy-L-threonine. O-Phospho-4-hydroxy-L-threonine + H2O <=> 4-Hydroxy-L-threonine + Orthophosphate (R05086, EC 4.2.3.1). Catalysed by threonine synthase: BK009_05865.

This pathway is Vitamin B6 metabolism - Methanobacterium subterraneum.
KEGG pathway msub00750
Class: Metabolism > Metabolism of cofactors and vitamins

Modules complete in this genome:
  Pyridoxal phosphate biosynthesis, R5P + glyceraldehyde-3P + glutamine => pyridoxal-P (M00916)
